GDP-L-fucose biosynthesis II (from L-fucose)

Organism: Capsella grandiflora
Source: CgrandifloraCyc enzyme list, placed on PMN pathways by enzyme name (computationally predicted pathway/genome database)

Reactions in order:
1. L-fucopyranose + ATP => β-L-fucose 1-phosphate + ADP + H+ (EC 2.7.1.52; FUCOKINASE-RXN)
   enzyme: L-fucokinase, encoded by Cagra.3782s0022
2. H+ + β-L-fucose 1-phosphate + GTP => GDP-β-L-fucose + diphosphate (EC 2.7.7.30; 2.7.7.30-RXN)
   enzyme: GDP-L-fucose pyrophosphorylase, encoded by Cagra.3782s0022

Genes (1): Cagra.3782s0022

Identifier: PWY-6
Synonyms: GDP-L-fucose biosynthesis (salvage pathway)
Pathway class: GDP-sugar Biosynthesis
Evidence in the reference record: author statement, experimental
References: PMID 5704313

Summary (from the reference record of this pathway):
General Information: L-Fucose is an important monosaccharide found in a diverse array of organisms. It is a carbohydrate component of bacterial lipopolysaccharides, mammalian and plant glycoproteins (such as the human antigenic glycoproteins or glycolipids of erythrocyte membranes) and various plant cell wall polysaccharides. It is found in xyloglucans and rhamnogalacturonans I and II. Fucosylation is performed by fucosyltransferases which require the activated form GDP-L-fucose (GDP-Fuc) as the donor substrate. The formation of UDP-Fuc occurs via two routes: a) a salvage pathway leading to the formation of UDP-Fuc from free L-fucose (this pathway), and b) a de novo synthesis route from GDP-D-mannose (GDP-L-fucose biosynthesis I (from GDP-D-mannose)). In plants, biosynthesis of GDP-L-fucose is thought to occur mainly through de novo synthesis. The primary role of the sugar salvage pathways is presumed to be in the recycling of sugars derived from the turnover of macromolecules such as polysaccharides, galactolipids and proteoglycans, which have sugar components. Although the presence of GDP-L-fucose pyrophosphorylase activity in sycamore cell cultures and corn roots has been suggested [PMID 5704313, 646802] no enzyme of this pathway have yet been described in plants.
